Organism: Mus musculus (translated from human by orthology)
Evidence: text mining, prediction, high-throughput screens or automatic expansion of pathway diagrams; not curated as such by hand

Text-mined or predicted regulation:
Ar (Androgen receptor) regulates transcription of [this gene product] [HTRIdb, ReMap, DoRothEA confidence D; PMID 20610535]
Transcription factors without a cited paper, each regulates transcription of [this gene product]: Arnt, Bmal1, Brf2, Cebpb, Foxp1, Hhex, Hoxa9, Maff, Mafk, Mybl2, Nr2f6, Nr3c1, Nr4a1, Onecut1, Pgr, Rfx5, Runx2, Sox13, Sox2, Tfap4, Znf750 [ReMap, DoRothEA confidence D]; Cebpa [PAZAR, ReMap, DoRothEA confidence B]; Ctcf, E2f4, Egr1, Ets1, Gata2, Hnf4a, Stat1, Tfap2c [PAZAR, DoRothEA confidence D]; Ep300, Tcf4 [ENCODE-proximal]; Fos, Tp53 [HOCOMOCO, JASPAR, PAZAR, DoRothEA confidence C]; Foxa1 [ENCODE-proximal, PAZAR, ReMap, DoRothEA confidence B]; Foxa2 [ENCODE-proximal, ReMap, DoRothEA confidence D]

Target: Nek10
Identifier: K3W4R8